Organism: Rattus norvegicus (translated from human by orthology)

Regulation collected from pathway and interaction resources:
A0A0G2JSI8 regulates transcription of [this gene product] [HTRIdb; PMID 20610535]

Target: A6IJA2
Identifier: A6IJA2